# Protein homeostasis > proteolysis > metallopeptidase activities > aminopeptidase activities > M24-class methionyl aminopeptidase (MAP1)

Organism: Solanum lycopersicum
Source: MapMan bin assignment (PLAZA 5.0)

Genes assigned to this bin (3):
- LOC101246777 (methionine aminopeptidase 1D, chloroplastic/mitochondrial)
- LOC101264420 (methionine aminopeptidase 1B, chloroplastic)
- LOC101248238 (methionine aminopeptidase 1A)

Identifier: 19.4.5.6.1
Parent bin: Protein homeostasis > proteolysis > metallopeptidase activities > aminopeptidase activities
